Organism: Cyanidioschyzon merolae
Source: MapMan bin assignment (Mercator4 X4, Ensembl Plants 39)

Genes assigned to this bin (1):
- CYME_CMI271C (MGDG synthase)

MapMan bin: Lipid metabolism > galactolipid and sulfolipid synthesis > monogalactosyldiacylglycerol synthase
Identifier: 5.3.1
Parent bin: Lipid metabolism > galactolipid and sulfolipid synthesis
